Pyrimidine biosynthesis in Xylophilus rhododendri KACC 21265

Genome GCF_009906855.1 (Betaproteobacteria); 10 of 10 orthologous groups present.

- PyrB, Asparta (COG0540; Hte carbamoyltransferase, catalytic subunit): GT347_RS09850 (WP_160551787.1, 320 aa)
- PyrC, Dihydroorotase (COG0418; EC 3.5.2.3): GT347_RS07735 (WP_160551411.1, 351 aa)
- AllB, Dihydroorotase (COG0044; EC 3.5.2.3): GT347_RS07105 (WP_160551296.1, 472 aa), GT347_RS09845 (WP_160551786.1, 437 aa), GT347_RS11160 (WP_160552021.1, 496 aa), GT347_RS22510 (WP_160555487.1, 480 aa)
- PyrD, Dihydroorotate dehydrogenase (COG0167; EC 1.3.5.2): GT347_RS03815 (WP_160550699.1, 350 aa)
- PyrE, Orotate phosphoribosyltransferase (COG0461; EC 2.4.2.10): GT347_RS14275 (WP_160552800.1, 235 aa), GT347_RS14790 (WP_160552922.1, 566 aa)
- PyrF, Orotidine-5'-phosphate decarboxylase (COG0284; EC 4.1.1.23): GT347_RS13485 (WP_160552536.1, 274 aa)
- Adk, Adenylate kinase (COG0563; EC 2.7.4.3): GT347_RS04275 (WP_160550782.1, 218 aa)
- PyrH, Uridylate kinase (COG0528; EC 2.7.4.22): GT347_RS02650 (WP_160550498.1, 241 aa)
- Ndk, Nucleoside diphosphate kinase (COG0105; EC 2.7.4.6): GT347_RS23935 (WP_160554574.1, 141 aa)
- PyrG, CTP synthase (UTP-ammonia lyase) (COG0504; EC 6.3.4.2): GT347_RS04475 (WP_160550816.1, 562 aa)
